N-acetylneuraminate metabolism in Pachyramphus minor

Class: Amino-sugar metabolism. Proteins placed by automatic annotation (unreviewed entries).

Member: N-acylneuraminate cytidylyltransferase (EC 2.7.7.43). Genes: Cmas (PACMIN_R00319, A0A7K5DS97)
  an N-acylneuraminate + CTP = a CMP-N-acyl-beta-neuraminate + diphosphate [RHEA:11344]
